EMBL GEMs Oscillatoriales cyanobacterium JSC 12: Murein Biosynthesis
Organism: Oscillatoriales cyanobacterium JSC 12
11 reactions and 5 genes.
The model file names no subsystems; reactions are grouped by the subsystem or pathway that their identifiers have in BiGG, VMH, KEGG or MetaCyc, so a group may be only a fragment of its pathway.

- H2O + Two linked disacharide pentapeptide and tripeptide murein units (uncrosslinked, middle of chain) -> D-Alanine + Two linked disacharide tetrapeptide and tripeptide murein units (uncrosslinked, middle of chain) in the periplasm. Murein D,D-carboxypeptidase (murein5p3p) (periplasm) (EC 3.4.16.4), encoded by WP_009554587.1 or WP_083881138.1.
- 2 Undecaprenyl-diphospho-N-acetylmuramoyl-(N-acetylglucosamine)-L-ala-D-glu-meso-2,6-diaminopimeloyl-D-ala-D-ala [cytosol] -> 2 H+ [cytosol] + 2 Undecaprenyl diphosphate [cytosol] + Two linked disacharide pentapeptide murein units (uncrosslinked, middle of chain) [periplasm]. Murein polymerizing transglycosylase, encoded by WP_009557094.1 or WP_083881216.1.
- Two linked disacharide pentapeptide murein units (uncrosslinked, middle of chain) -> D-Alanine + Two disacharide linked murein units, pentapeptide crosslinked tetrapeptide (A2pm->D-ala) (middle of chain) in the periplasm. Murein crosslinking transpeptidase 1A:(A2pm->D-ala) (periplasm), encoded by WP_009554333.1.
- H2O + Two disacharide linked murein units, pentapeptide crosslinked tetrapeptide (A2pm->D-ala) (middle of chain) -> D-Alanine + Two disacharide linked murein units, tetrapeptide corsslinked tetrapeptide (A2pm->D-ala) (middle of chain) in the periplasm. Murein D,D-carboxypeptidase (murein5px4p) (periplasm) (EC 3.4.16.4), encoded by WP_009554587.1 or WP_083881138.1.
- Two linked disacharide pentapeptide murein units (uncrosslinked, middle of chain) -> D-Alanyl-D-alanine + Two disacharide linked murein units, pentapeptide corsslinked tripeptide (A2pm->A2pm) (middle of chain) in the periplasm. Murein crosslinking transpeptidase 1B:(A2pm->A2pm) (periplasm), encoded by WP_009554333.1.
- H2O + Two disacharide linked murein units, pentapeptide corsslinked tripeptide (A2pm->A2pm) (middle of chain) -> D-Alanyl-D-alanine + Two disacharide linked murein units, tripeptide crosslinked tripeptide (A2pm->A2pm) (middle of chain) in the periplasm. Murein L,D-carboxypeptidase (murein5px3p) (periplasm) (EC 3.4.17.13), no gene assigned.
- H2O + Two linked disacharide pentapeptide murein units (uncrosslinked, middle of chain) -> D-Alanine + Two linked disacharide pentapeptide and tetrapeptide murein units (uncrosslinked, middle of chain) in the periplasm. Murein D,D-carboxypeptidase (murein5p5p) (periplasm) (EC 3.4.16.4), encoded by WP_009554587.1 or WP_083881138.1.
- H2O + Two linked disacharide pentapeptide and tetrapeptide murein units (uncrosslinked, middle of chain) -> D-Alanine + Two linked disacharide tetrapeptide murein units (uncrosslinked, middle of chain) in the periplasm. Murein D,D-carboxypeptidase (murein5p4p) (periplasm) (EC 3.4.16.4), encoded by WP_009554587.1 or WP_083881138.1.
- Undecaprenyl-diphospho-N-acetylmuramoyl-(N-acetylglucosamine)-L-ala-D-glu-meso-2,6-diaminopimeloyl-D-ala-D-ala [cytosol] + Two linked disacharide pentapeptide murein units (uncrosslinked, middle of chain) [periplasm] -> H+ [cytosol] + Undecaprenyl diphosphate [cytosol] + Three linked disacharide pentapeptide murein units (uncrosslinked, middle of chain) [periplasm]. Murein polymerizing transglycosylase 2 (three linked units), encoded by WP_009557094.1.
- Three linked disacharide pentapeptide murein units (uncrosslinked, middle of chain) -> 2 D-Alanine + Three disacharide linked murein units (pentapeptide crosslinked tetrapeptide (A2pm->D-ala) tetrapeptide corsslinked tetrapeptide (A2pm->D-ala)) (middle of chain) in the periplasm. Murein crosslinking transpeptidase 1A:(A2pm->D-ala) (periplasm), encoded by WP_009554333.1.
- H2O + Three disacharide linked murein units (pentapeptide crosslinked tetrapeptide (A2pm->D-ala) tetrapeptide corsslinked tetrapeptide (A2pm->D-ala)) (middle of chain) -> D-Alanine + Three disacharide linked murein units (tetrapeptide crosslinked tetrapeptide (A2pm->D-ala) & tetrapeptide corsslinked tetrapeptide (A2pm->D-ala)) (middle of chain) in the periplasm. Murein D,D-carboxypeptidase (murein5px4px4p) (periplasm) (EC 3.4.16.4), encoded by WP_009554587.1 or WP_083881138.1.

Genes: WP_009554333.1, WP_009554587.1, WP_083881138.1, WP_009557094.1, WP_083881216.1